MapMan bin: Chromatin organisation > post-translational histone modification > histone lysine methylation > class-I histone methyltransferase activities > PRC2 histone methylation complex > VRN/FIS/EMF core subcomplexes > catalytic component CLF/SWN/MEA
Species: Tripterygium wilfordii
Database: MapMan bin assignment (PLAZA 5.0)
Identifier: 12.3.3.2.1.1.4
Parent bin: Chromatin organisation > post-translational histone modification > histone lysine methylation > class-I histone methyltransferase activities > PRC2 histone methylation complex > VRN/FIS/EMF core subcomplexes

Genes assigned to this bin (3):
- TWI09G0496
- TWI18G0805
- TWI36G1529
